A KEGG organism pathway
Organism: Neodiprion virginianus (Eukaryotes > Animals > Insects > Hymenoptera)
Genes are placed on KEGG's reference pathway by orthology. The organism may not use every step.
Only part of this genome's gene assignments is listed here.

## Reaction sequence 1
1) L-Serine + L-Homocysteine => L-Cystathionine. L-Serine + L-Homocysteine <=> L-Cystathionine + H2O (R01290, EC 4.2.1.22). Catalysed by cystathionine beta-synthase: Cbs (124297508).
2) L-Cystathionine <=> L-Cysteine. L-Cystathionine + H2O <=> L-Cysteine + Ammonia + 2-Oxobutanoate (R01001, EC 4.4.1.1). Catalysed by cystathionine gamma-lyase: Cth (124303527).

## Reaction sequence 2 (genes listed for only part of it)
1) L-Methionine => S-Adenosyl-L-methionine. Orthophosphate + Diphosphate + S-Adenosyl-L-methionine <=> ATP + L-Methionine + H2O (R00177, EC 2.5.1.6). Catalysed by S-adenosylmethionine synthetase: Sam-S (124300628).
2) S-Adenosyl-L-methionine => S-Adenosylmethioninamine. S-Adenosyl-L-methionine + H+ <=> S-Adenosylmethioninamine + CO2 (R00178, EC 4.1.1.50). Catalysed by S-adenosylmethionine decarboxylase: SamDC (124299795).
3) S-Adenosylmethioninamine => 5'-Methylthioadenosine. S-Adenosylmethioninamine + Putrescine <=> 5'-Methylthioadenosine + Spermidine (R01920, EC 2.5.1.16). Catalysed by spermidine synthase: SpdS (124304126).
4) 5'-Methylthioadenosine => 5-Methylthio-D-ribose. Reaction R01401.
5) 5-Methylthio-D-ribose => S-Methyl-5-thio-D-ribose 1-phosphate. Reaction R04143.
* Alternative to steps 4-5: 5'-Methylthioadenosine => S-Methyl-5-thio-D-ribose 1-phosphate. 5'-Methylthioadenosine + Orthophosphate <=> Adenine + S-Methyl-5-thio-D-ribose 1-phosphate (R01402, EC 2.4.2.28). Catalysed by 5'-methylthioadenosine phosphorylase: 124310505.
6) S-Methyl-5-thio-D-ribose 1-phosphate <=> S-Methyl-5-thio-D-ribulose 1-phosphate (R04420, EC 5.3.1.23). Catalysed by methylthioribose-1-phosphate isomerase: 124300205.
7) S-Methyl-5-thio-D-ribulose 1-phosphate => 2,3-Diketo-5-methylthiopentyl-1-phosphate. S-Methyl-5-thio-D-ribulose 1-phosphate <=> 2,3-Diketo-5-methylthiopentyl-1-phosphate + H2O (R07392, EC 4.2.1.109). Catalysed by methylthioribulose-1-phosphate dehydratase: 124309316.
8) 2,3-Diketo-5-methylthiopentyl-1-phosphate => 2-Hydroxy-3-keto-5-methylthiopentenyl-1-phosphate. Reaction R07393.
9) 2-Hydroxy-3-keto-5-methylthiopentenyl-1-phosphate => 1,2-Dihydroxy-5-(methylthio)pent-1-en-3-one. Reaction R07394.
10) 1,2-Dihydroxy-5-(methylthio)pent-1-en-3-one => 4-Methylthio-2-oxobutanoic acid. 1,2-Dihydroxy-5-(methylthio)pent-1-en-3-one + Oxygen <=> 4-Methylthio-2-oxobutanoic acid + Formate (R07364, EC 1.13.11.54). Catalysed by 1,2-dihydroxy-3-keto-5-methylthiopentene dioxygenase: Adi1 (124299106).
11) 4-Methylthio-2-oxobutanoic acid => L-Methionine. 4-Methylthio-2-oxobutanoic acid + L-Glutamate <=> L-Methionine + 2-Oxoglutarate (R07396, EC 2.6.1.5). Catalysed by tyrosine aminotransferase: Tat (124297679).

## Further reactions
* L-Cystathionine => L-Homocysteine. L-Cystathionine + H2O <=> L-Homocysteine + Ammonia + Pyruvate (R01286, EC 4.4.1.13). Catalysed by kynurenine---oxoglutarate transaminase / cysteine-S-conjugate beta-lyase / glutamine---phenylpyruvate transaminase: Kyat (124299888).
* S-Adenosyl-L-methionine => S-Adenosyl-L-homocysteine. S-Adenosyl-L-methionine + DNA cytosine <=> S-Adenosyl-L-homocysteine + 5-Methylcytosine in DNA (R04858, EC 2.1.1.37). Catalysed by DNA (cytosine-5)-methyltransferase 1: 124305035.
* S-Adenosyl-L-methionine => S-Adenosyl-L-homocysteine. S-Adenosyl-L-methionine + Glycine <=> S-Adenosyl-L-homocysteine + Sarcosine (R00367, EC 2.1.1.20). Catalysed by glycine N-methyltransferase: Gnmt (124307106).
* S-Adenosylmethioninamine => 5'-Methylthioadenosine. S-Adenosylmethioninamine + Spermidine <=> 5'-Methylthioadenosine + Spermine (R02869, EC 2.5.1.22). Catalysed by spermine synthase: Sms (124307559).
* 1,2-Dihydroxy-5-(methylthio)pent-1-en-3-one => 3-(Methylthio)propanoate. 1,2-Dihydroxy-5-(methylthio)pent-1-en-3-one + Oxygen <=> 3-(Methylthio)propanoate + Formate + CO (R07363, EC 1.13.11.53). Catalysed by 1,2-dihydroxy-3-keto-5-methylthiopentene dioxygenase: Adi1.
* L-Homocysteine => L-Methionine. S-Methyl-L-methionine + L-Homocysteine <=> 2 L-Methionine (R11063, EC 2.1.1.10). Catalysed by homocysteine S-methyltransferase: 124308053.
* 2-Oxobutanoate <=> (S)-2-Aminobutanoate. (S)-2-Aminobutanoate + 2-Oxoglutarate <=> 2-Oxobutanoate + L-Glutamate (R10991, EC 2.6.1.42). Catalysed by branched-chain amino acid aminotransferase: Bcat (124307633).
* (S)-2-Aminobutanoate => gamma-L-Glutamyl-L-2-aminobutyrate. ATP + L-Glutamate + (S)-2-Aminobutanoate <=> ADP + Orthophosphate + gamma-L-Glutamyl-L-2-aminobutyrate (R10993, EC 6.3.2.2). Catalysed by glutamate---cysteine ligase catalytic subunit: Gclc (124303396); glutamate---cysteine ligase regulatory subunit: Gclm (124299771).
* gamma-L-Glutamyl-L-2-aminobutyrate => Ophthalmate. ATP + gamma-L-Glutamyl-L-2-aminobutyrate + Glycine <=> ADP + Orthophosphate + Ophthalmate (R10994, EC 6.3.2.3). Catalysed by glutathione synthase: 124299867.
* 2-Oxobutanoate <=> (S)-2-Aminobutanoate. L-Alanine + 2-Oxobutanoate <=> Pyruvate + (S)-2-Aminobutanoate (R10992, EC 2.6.1.44). Catalysed by alanine-glyoxylate transaminase / (R)-3-amino-2-methylpropionate-pyruvate transaminase: 124296988.
* L-Cysteine <=> Pyruvate. L-Cysteine + H2O <=> Hydrogen sulfide + Pyruvate + Ammonia (R00782, EC 4.4.1.1, 4.4.1.13). Catalysed by kynurenine---oxoglutarate transaminase / cysteine-S-conjugate beta-lyase / glutamine---phenylpyruvate transaminase: Kyat; cystathionine gamma-lyase: Cth.
* L-Cysteine => 3-Sulfino-L-alanine. L-Cysteine + Oxygen <=> 3-Sulfino-L-alanine (R00893, EC 1.13.11.20). Catalysed by cysteine dioxygenase: 124298937.
* 3-Sulfino-L-alanine => 3-Sulfinylpyruvate. 3-Sulfino-L-alanine + 2-Oxoglutarate <=> 3-Sulfinylpyruvate + L-Glutamate (R02619, EC 2.6.1.1). Catalysed by aspartate aminotransferase, cytoplasmic: Got1 (124303505); aspartate aminotransferase, mitochondrial: Got2 (124297600).
* Mercaptopyruvate => 3-Mercaptolactate. 3-Mercaptolactate + NAD+ <=> Mercaptopyruvate + NADH + H+ (R03104, EC 1.1.1.27). Catalysed by L-lactate dehydrogenase: 124297039.
* L-Cysteine <=> Mercaptopyruvate. L-Cysteine + 2-Oxoglutarate <=> Mercaptopyruvate + Glutamate (R00896, EC 2.6.1.1). Catalysed by aspartate aminotransferase, cytoplasmic: Got1; aspartate aminotransferase, mitochondrial: Got2.
* L-Cysteate <=> 3-Sulfopyruvate. L-Cysteate + 2-Oxoglutarate <=> 3-Sulfopyruvate + L-Glutamate (R02433, EC 2.6.1.1). Catalysed by aspartate aminotransferase, cytoplasmic: Got1; aspartate aminotransferase, mitochondrial: Got2.
* L-Cystine => Thiocysteine. L-Cystine + H2O <=> Pyruvate + Ammonia + Thiocysteine (R02408, EC 4.4.1.1, 4.4.1.13). Catalysed by kynurenine---oxoglutarate transaminase / cysteine-S-conjugate beta-lyase / glutamine---phenylpyruvate transaminase: Kyat; cystathionine gamma-lyase: Cth.
* O-Phospho-L-serine <=> 3-Phosphonooxypyruvate. O-Phospho-L-serine + 2-Oxoglutarate <=> 3-Phosphonooxypyruvate + L-Glutamate (R04173, EC 2.6.1.52). Catalysed by phosphoserine aminotransferase: 124308682.
* 3-Phosphonooxypyruvate <=> 3-Phospho-D-glycerate. 3-Phospho-D-glycerate + NAD+ <=> 3-Phosphonooxypyruvate + NADH + H+ (R01513, EC 1.1.1.95). Catalysed by D-3-phosphoglycerate dehydrogenase / 2-oxoglutarate reductase: 124303563.
* (2R)-3-Sulfolactate <=> 3-Sulfopyruvate. (2R)-3-Sulfolactate + NAD+ <=> 3-Sulfopyruvate + NADH + H+ (R07136, EC 1.1.1.37). Catalysed by malate dehydrogenase: Mdh1 (124301548).

This pathway is Cysteine and methionine metabolism - Neodiprion virginianus.
KEGG pathway nvg00270
Class: Metabolism > Amino acid metabolism

## Modules complete in this genome
* Cysteine biosynthesis, homocysteine + serine => cysteine (M00338)
